Photosynthesis > photophosphorylation > linear electron flow > ferredoxin electron carrier activities > non-NADP-reduction-targeted ferredoxin (FdC)
Avicennia marina, MapMan bin assignment (PLAZA 5.0)

Identifier: 1.1.5.1.2
Parent bin: Photosynthesis > photophosphorylation > linear electron flow > ferredoxin electron carrier activities

Genes assigned to this bin (2):
- MSTRG.12139
- MSTRG.21856
